Organism: Neobittarella massiliensis (ex Bilen et al. 2018). Proteins placed by automatic annotation (unreviewed entries).

Sub-pathway: L-valine from pyruvate
Step 4 of 4: branched-chain-amino-acid transaminase (EC 2.6.1.42). Genes: H8K20_08815 (A0A8J6LZA4)
  L-leucine + 2-oxoglutarate = 4-methyl-2-oxopentanoate + L-glutamate [RHEA:18321]
  L-isoleucine + 2-oxoglutarate = (S)-3-methyl-2-oxopentanoate + L-glutamate [RHEA:24801]
  L-valine + 2-oxoglutarate = 3-methyl-2-oxobutanoate + L-glutamate [RHEA:24813]

Pathway: L-valine biosynthesis (amino-acid biosynthesis) in Neobittarella massiliensis (ex Bilen et al. 2018).
